Chromatin organisation > post-translational histone modification > histone lysine methylation > class-I histone methyltransferase activities > PRC2 histone methylation complex > VRN/FIS/EMF core subcomplexes
Setaria viridis, MapMan bin assignment (PLAZA 5.0)

Identifier: 12.3.3.2.1.1
Parent bin: Chromatin organisation > post-translational histone modification > histone lysine methylation > class-I histone methyltransferase activities > PRC2 histone methylation complex
Child terms with annotated genes: Chromatin organisation > post-translational histone modification > histone lysine methylation > class-I histone methyltransferase activities > PRC2 histone methylation complex > VRN/FIS/EMF core subcomplexes > component MSI1 (1); Chromatin organisation > post-translational histone modification > histone lysine methylation > class-I histone methyltransferase activities > PRC2 histone methylation complex > VRN/FIS/EMF core subcomplexes > component FIE (1); Chromatin organisation > post-translational histone modification > histone lysine methylation > class-I histone methyltransferase activities > PRC2 histone methylation complex > VRN/FIS/EMF core subcomplexes > component EMF2/VRN2/FIS2 (3); Chromatin organisation > post-translational histone modification > histone lysine methylation > class-I histone methyltransferase activities > PRC2 histone methylation complex > VRN/FIS/EMF core subcomplexes > catalytic component CLF/SWN/MEA (2)

Chromatin organisation > post-translational histone modification > histone lysine methylation > class-I histone methyltransferase activities > PRC2 histone methylation complex > VRN/FIS/EMF core subcomplexes > component MSI1 (1):
- LOC117839199 (histone-binding protein MSI1)

Chromatin organisation > post-translational histone modification > histone lysine methylation > class-I histone methyltransferase activities > PRC2 histone methylation complex > VRN/FIS/EMF core subcomplexes > component FIE (1):
- LOC117859645 (polycomb group protein FIE2)

Chromatin organisation > post-translational histone modification > histone lysine methylation > class-I histone methyltransferase activities > PRC2 histone methylation complex > VRN/FIS/EMF core subcomplexes > component EMF2/VRN2/FIS2 (3):
LOC117864397, LOC117838939, LOC117843638

Chromatin organisation > post-translational histone modification > histone lysine methylation > class-I histone methyltransferase activities > PRC2 histone methylation complex > VRN/FIS/EMF core subcomplexes > catalytic component CLF/SWN/MEA (2):
- LOC117837308 (histone-lysine N-methyltransferase EZ3)
- LOC117852666 (histone-lysine N-methyltransferase EZ1)
